# AT5G56840 targets

Organism: Arabidopsis thaliana
Source: PlantRegMap
Method: promoter motif matches that lie in conserved elements or pass the FunTFBS conservation filter

Targets with a functional binding site (FunTFBS) (59):
ACHT4, AFB5, ASD1, ASE3, AT1G01240, AT1G45221, AT1G53010, AT1G56700, AT1G65370, AT1G78830, AT2G03310, AT2G03320, AT2G24550, AT3G05100, AT3G09580, AT3G17770, AT3G18320, AT3G23080, AT3G23700, AT3G56920, AT4G09040, AT4G12530, AT4G17740, AT4G30680, AT4G30690,
AT4G31510, AT4G35750, AT4G37290, AT4G38870, AT5G02160, AT5G33300, AT5G49448, AT5G52970, AT5G55970, AT5G56100, AT5G61590, bZIP1, CKS, CLV2, ERD15, Fes1C, FTSH11, GH9B13, GHS1, LHCB4.2, LQY1, LRS1, MIR861, NSH3, PAM68,
PIF4, PSAD-1, PSRP2, PSRP5, PTAC13, RBP31, RTL1, Tic22-III, TLP18.3

Targets with a motif in a conserved element (135):
AHL22 AK-LYS1 ARF16 AT1G08180 AT1G10740 AT1G11380 AT1G12250 AT1G14200 AT1G14205 AT1G16450 AT1G18485 AT1G19660 AT1G21500 AT1G26930 AT1G36350 AT1G49180 AT1G49200 AT1G49210 AT1G51400 AT1G65230 AT1G77145 AT1G78820 AT1G79240 AT2G05160 AT2G05310
AT2G25400 AT2G26500 AT2G32500 AT2G33430 AT2G34000 AT2G36600 AT2G45020 AT3G02650 AT3G04525 AT3G05900 AT3G06070 AT3G07030 AT3G07273 AT3G07310 AT3G10035 AT3G15770 AT3G19610 AT3G20680 AT3G21600 AT3G24518 AT3G25460 AT3G26720 AT3G49460 AT3G55485 AT3G62010
AT3G62950 AT4G02210 AT4G02220 AT4G18950 AT4G26130 AT4G28080 AT4G31070 AT4G31075 AT4G31080 AT4G32265 AT4G32270 AT4G33945 AT4G38150 AT4G39040 AT5G03775 AT5G10700 AT5G10710 AT5G13980 AT5G14110 AT5G18630 AT5G21222 AT5G21940 AT5G24490 AT5G25310 AT5G27290
AT5G27300 AT5G48590 AT5G49840 AT5G51910 AT5G54540 AT5G58330 AT5G58340 AT5G63480 AT5G65207 ATG8E BPG2 CA1 CCL CHR17 CLC-A CML30 CP5 CRR1 CYP705A21 DREB1A ECT6 EID1 EMB1865 EXO84B G6PD1
GBF1 INT1 INT4 J8 MEE14 MPK16 MYB116 NACA2 NF-YC1 NF-YC4 PAL4 PAT2 PCME pde191 PDE312 PDF1.4 PHYLLO PORA PPD6 PrfB3 PSAL PSAN PSBTN PSRP3/1 PYRD
RALFL15 RBL RFC3 ROPGEF11 RRA3 SCO1 scpl29 scpl33 SHH2 THA2

Family: MYB_related
Product: myb-like transcription factor family protein
